Heme A biosynthesis in Phyllobacterium pellucidum

Class: Porphyrin-containing compound metabolism. Proteins placed by automatic annotation (unreviewed entries).

Sub-pathway: heme A from heme O
Step 1 of 1: heme a synthase (EC 1.17.99.9). Genes: ctaA (HQ945_01465, A0A849VP78)
  Fe(II)-heme o + 2 A + H2O = Fe(II)-heme a + 2 AH2 [RHEA:63388]
